Glycolysis in Amblyomma cajennense

Class: Carbohydrate degradation. Proteins placed by automatic annotation (unreviewed entries).

Sub-pathway: D-glyceraldehyde 3-phosphate and glycerone phosphate from D-glucose
Step 4 of 4: fructose-bisphosphate aldolase (EC 4.1.2.13). Genes: A0A023FKN8
  beta-D-fructose 1,6-bisphosphate = D-glyceraldehyde 3-phosphate + dihydroxyacetone phosphate [RHEA:14729]

Sub-pathway: D-glyceraldehyde 3-phosphate from glycerone phosphate
Step 1 of 1: triose-phosphate isomerase (EC 5.3.1.1). Genes: A0A023FIT5, A0A023FJ79
  D-glyceraldehyde 3-phosphate = dihydroxyacetone phosphate [RHEA:18585]

Sub-pathway: pyruvate from D-glyceraldehyde 3-phosphate
Step 1 of 5: glyceraldehyde-3-phosphate dehydrogenase (phosphorylating) (EC 1.2.1.12); glyceraldehyde-3-phosphate dehydrogenase (NAD(P)(+)) (phosphorylating) (EC 1.2.1.59). Genes: A0A023FIE8
  D-glyceraldehyde 3-phosphate + phosphate + NAD(+) = (2R)-3-phospho-glyceroyl phosphate + NADH + H(+) [RHEA:10300]
Step 2 of 5: phosphoglycerate kinase (EC 2.7.2.3). Genes: A0A023FN20
  (2R)-3-phosphoglycerate + ATP = (2R)-3-phospho-glyceroyl phosphate + ADP [RHEA:14801]
Step 5 of 5: pyruvate kinase (EC 2.7.1.40). Genes: A0A023FMA2
  pyruvate + ATP = phosphoenolpyruvate + ADP + H(+) [RHEA:18157]

Not placed at a step:
Other members. Genes: A0A023FNS5, A0A023FRZ0
